Comamonas sp. GB3 AK4-5

Carbohydrate-active enzymes of this genome, by CAZy family (locus or protein name [GenBank protein]).
Taxonomy ID: 3231487
Lineage: cellular organisms; Bacteria; Pseudomonadati; Pseudomonadota; Betaproteobacteria; Burkholderiales; Comamonadaceae; Comamonas; unclassified Comamonas
Glycoside Hydrolases (GH) in 22 proteins; GlycosylTransferases (GT) in 23 proteins; Polysaccharide Lyases (PL) in 1 proteins; Carbohydrate Esterases (CE) in 5 proteins; Carbohydrate-Binding Modules (CBM) in 7 proteins

GH1 (1): ACA027_00235 [XEL36170.1]
GH2+CBM57 (2): ACA027_21650 [XEL36008.1]; ACA027_21655 [XEL36009.1]
GH3 (3): ACA027_08440 [XEL37672.1]; ACA027_14670 [XEL34697.1]; ACA027_18295 (NagZ) [XEL35379.1]
GH9 (1): ACA027_12160 [XEL34244.1]
GH23 (4): ACA027_04240 [XEL36913.1]; ACA027_19915 [XEL35681.1]; ACA027_15070 [XEL34766.1]; ACA027_06715 [XEL37377.1]
GH23+CBM50 (1): ACA027_07975 [XEL37601.1]
GH24 (2): ACA027_11895 (fragment) [XEL34195.1]; ACA027_10250 [XEL38008.1]
GH73 (1): ACA027_02185 (FlgJ) [XEL36537.1]
GH102 (1): ACA027_21495 [XEL35982.1]
GH103 (1): ACA027_15645 (MltB) [XEL34879.1]
GH105 (1): ACA027_12590 [XEL34324.1]
GH166+CE21 (1): ACA027_04030 [XEL36878.1]
GHnc (2): ACA027_06345 [XEL37305.1]; ACA027_10235 [XEL38005.1]
GT2 (2): ACA027_02065 [XEL36514.1]; ACA027_16115 (PgaC) [XEL34967.1]
GT4 (5): ACA027_19665 [XEL35634.1]; ACA027_01250 [XEL36367.1]; ACA027_02925 [XEL36662.1]; ACA027_19660 (fragment) [XEL35633.1]; ACA027_04005 (PelF) [XEL36873.1]
GT19 (1): ACA027_07790 (LpxB) [XEL38273.1]
GT25 (1): ACA027_01255 [XEL36368.1]
GT28 (1): ACA027_19060 (MurG) [XEL35523.1]
GT30 (1): ACA027_10905 [XEL38126.1]
GT41 (1): ACA027_14475 [XEL34663.1]
GT51 (4): ACA027_18835 [XEL35478.1]; ACA027_08520 (PbpC) [XEL37684.1]; ACA027_18980 (MtgA) [XEL35507.1]; ACA027_21205 [XEL35925.1]
GT104 (1): ACA027_13795 (EarP) [XEL34543.1]
GT119 (2): ACA027_19065 (FtsW) [XEL35524.1]; ACA027_18955 (RodA) [XEL35502.1]
GT121 (1): ACA027_01260 [XEL36369.1]
GT133 (1): ACA027_19670 [XEL35635.1]
GTnc (2): ACA027_01245 [XEL36366.1]; ACA027_19940 [XEL35685.1]
PL5 (1): ACA027_13700 [XEL34529.1]
CE4 (1): ACA027_16850 (PuuE) [XEL35105.1]
CE4+GH153 (1): ACA027_16110 (PgaB) [XEL34966.1]
CE9 (1): ACA027_08055 (NagA) [XEL37616.1]
CE11 (1): ACA027_19030 (LpxC) [XEL35517.1]
CBM50 (4): ACA027_21450 [XEL35973.1]; ACA027_19775 (LysM) [XEL35654.1]; ACA027_04815 [XEL37021.1]; ACA027_15380 [XEL34828.1]